D-gluconate degradation in Pandion haliaetus

Class: Carbohydrate acid metabolism. Proteins placed by automatic annotation (unreviewed entries).

Member: gluconokinase (EC 2.7.1.12). Genes: Idnk (PANHAL_R05173, A0A7L2WER5)
  D-gluconate + ATP = 6-phospho-D-gluconate + ADP + H(+) [RHEA:19433]
